One subsystem of Gut microbiome atlas model msp_1848, a genome-scale metabolic model of unclassified Desulfovibrio (metagenomic species pangenome msp_1848): 25 reactions.
The model file names no subsystems; reactions are grouped by the subsystem or pathway that their identifiers have in BiGG, VMH, KEGG or MetaCyc, so a group may be only a fragment of its pathway.

1. Acetyl-CoA:carbon-dioxide ligase (ADP-forming), EC 6.4.1.2
   ATP + Acetyl-CoA + H2CO3 <=> ADP + Phosphate + H+ + Malonyl-CoA  (cytosol)

2. Palmitate:CoA ligase (AMP-forming), EC 6.2.1.3
   ATP + CoA + H+ + Palmitate => PPi + AMP + Palmitoyl-CoA  (cytosol)

3. Butyryl-[acyl-carrier protein]:malonyl-CoA, EC 1.3.1.9, 2.3.1.86
   NADH + H+ + But-2-enoyl-[acyl-carrier protein] => NAD + Butyryl-ACP  (cytosol)

4. Tetradecanoyl-[acyl-carrier protein]:malonyl-CoA, EC 1.3.1.9, 2.3.1.86
   NADH + H+ + (2E)-Tetradecenoyl-[acp] => NAD + Myristoyl-ACP  (cytosol)

5. Dodecanoyl-[acyl-carrier protein]:malonyl-CoA, EC 1.3.1.9, 2.3.1.86
   NADH + H+ + (2E)-Dodecenoyl-[acp] => NAD + Dodecanoyl-ACP  (cytosol)

6. Octanoyl-[acyl-carrier protein]:malonyl-CoA, EC 1.3.1.9, 2.3.1.86
   NADH + H+ + (2E)-Octenoyl-[acp] => NAD + Octanoyl-ACP  (cytosol)

7. Hexanoyl-[acyl-carrier protein]:malonyl-CoA, EC 1.3.1.9, 2.3.1.86
   NADH + H+ + (2E)-Hexenoyl-[acp] => NAD + Hexanoyl-ACP  (cytosol)

8. Decanoyl-[acyl-carrier protein]:malonyl-CoA, EC 1.3.1.9, 2.3.1.86
   NADH + H+ + (2E)-Decenoyl-[acp] => NAD + Decanoyl-ACP  (cytosol)

9. Hexadecanoyl-[acyl-carrier protein]:malonyl-CoA, EC 1.3.1.9, 2.3.1.86
   NADH + H+ + (2E)-Hexadecenoyl-[acp] => NAD + hexadecanoyl-acp  (cytosol)

10. (3R)-3-Hydroxypalmitoyl-[acyl-carrier-protein]:NADP+ oxidoreductase, EC 1.1.1.100, 2.3.1.85, 2.3.1.86
   NADPH + H+ + 3-oxohexadecanoyl-acp => NADP + R-3-hydroxypalmitoyl-acyl-carrierprotein-  (cytosol)

11. (3R)-3-Hydroxyhexanoyl-[acyl-carrier-protein]:NADP+ oxidoreductase, EC 1.1.1.100, 2.3.1.85, 2.3.1.86
   NADPH + H+ + 3-Oxohexanoyl-[acp] => NADP + D-3-Hydroxyhexanoyl-[acp]  (cytosol)

12. (3R)-3-Hydroxydecanoyl-[acyl-carrier-protein]:NADP+ oxidoreductase, EC 1.1.1.100, 2.3.1.85, 2.3.1.86
   NADPH + H+ + 3-oxodecanoyl-acp => NADP + (R)-3-Hydroxydecanoyl-[acyl-carrier protein]  (cytosol)

13. (3R)-3-Hydroxybutanoyl-[acyl-carrier protein]:NADP+ oxidoreductase, EC 1.1.1.100, 2.3.1.85, 2.3.1.86
   NADP + (R)-3-Hydroxybutanoyl-[acyl-carrier protein] <=> NADPH + H+ + Acetoacetyl-ACP  (cytosol)

14. (3R)-3-Hydroxydodecanoyl-[acyl-carrier-protein]:NADP+ oxidoreductase, EC 1.1.1.100, 2.3.1.85, 2.3.1.86
   NADPH + H+ + 3-oxododecanoyl-acp => NADP + D-3-Hydroxydodecanoyl-[acp]  (cytosol)

15. (3R)-3-Hydroxyoctanoyl-[acyl-carrier-protein]:NADP+ oxidoreductase, EC 1.1.1.100, 2.3.1.85, 2.3.1.86
   NADPH + H+ + 3-oxooctanoyl-acp => NADP + (R)-3-Hydroxyoctanoyl-[acyl-carrier protein]  (cytosol)

16. (3R)-3-Hydroxytetradecanoyl-[acyl-carrier-protein]:NADP+, EC 1.1.1.100, 2.3.1.85, 2.3.1.86
   NADPH + H+ + 3-oxotetradecanoyl-acp => NADP + HMA  (cytosol)

17. Tetradecanoyl-[acyl-carrier protein]:malonyl-CoA, EC 1.3.1.10, 2.3.1.85
   NADPH + H+ + (2E)-Tetradecenoyl-[acp] => NADP + Myristoyl-ACP  (cytosol)

18. Octanoyl-[acyl-carrier protein]:malonyl-CoA, EC 1.3.1.10, 2.3.1.85
   NADPH + H+ + (2E)-Octenoyl-[acp] => NADP + Octanoyl-ACP  (cytosol)

19. Butyryl-[acyl-carrier protein]:malonyl-CoA, EC 1.3.1.10
   NADPH + H+ + But-2-enoyl-[acyl-carrier protein] => NADP + Butyryl-ACP  (cytosol)

20. Hexadecanoyl-[acyl-carrier protein:malonyl-CoA, EC 1.3.1.10, 2.3.1.85
   NADPH + H+ + (2E)-Hexadecenoyl-[acp] => NADP + hexadecanoyl-acp  (cytosol)

21. Dodecanoyl-[acyl-carrier protein]: malonyl-CoA, EC 1.3.1.10, 2.3.1.85
   NADPH + H+ + (2E)-Dodecenoyl-[acp] => NADP + Dodecanoyl-ACP  (cytosol)

22. Decanoyl-[acyl-carrier protein]:malonyl-CoA, EC 1.3.1.10, 2.3.1.85
   NADPH + H+ + (2E)-Decenoyl-[acp] => NADP + Decanoyl-ACP  (cytosol)

23. Hexanoyl-[acyl-carrier protein]:oxoacyl- and enoyl-reducing and, EC 1.3.1.10, 2.3.1.85
   NADPH + H+ + (2E)-Hexenoyl-[acp] => NADP + Hexanoyl-ACP  (cytosol)

24. 3oxoacyl-acp reductase (c18:0), EC 1.1.1.100
   NADPH + H+ + 3-Oxostearoyl-[acp] => NADP + 3-Hydroxystearoyl-[acp]  (cytosol)

25. rxn07579, EC 1.3.1.-
   NADH + H+ + (2E)-Octadecenoyl-[acp] => NAD + Stearoyl-[acyl-carrier protein]  (cytosol)

Subsystem: Fatty acid biosynthesis